AGORA2 Lactobacillus animalis NP51: Galactose metabolism
Organism: Lactobacillus animalis NP51
7 reactions and 7 genes.
Reactions are grouped by the subsystem they have in other AGORA2 strains.

1. b-galactosidase, EC 3.2.1.23
   Water + Lactose => D-Galactose + D-glucose  (cytoplasm)
   Genes: C0L91_RS06220

2. Galactokinase, EC 2.7.1.6
   ATP + D-Galactose => ADP + D-galactopyranose 1-phosphate + proton  (cytoplasm)
   Genes: C0L91_RS06200

3. Galactose-1-Phosphate Uridylyltransferase, EC 2.7.7.10, 2.7.7.64
   D-galactopyranose 1-phosphate + proton + UTP <=> Diphosphate + UDP-D-galactose(2-)  (cytoplasm)
   Genes: C0L91_RS02895 or C0L91_RS06195

4. UDPglucose 4-Epimerase, EC 5.1.3.2
   UDPglucose <=> UDP-D-galactose(2-)  (cytoplasm)
   Genes: C0L91_RS07710

5. UDPglucose-Hexose-1-Phosphate Uridylyltransferase, EC 2.7.7.12
   D-galactopyranose 1-phosphate + UDPglucose <=> D-Glucose 1-phosphate + UDP-D-galactose(2-)  (cytoplasm)

6. UTP-Glucose-1-Phosphate Uridylyltransferase, EC 2.7.7.9
   D-Glucose 1-phosphate + proton + UTP <=> Diphosphate + UDPglucose  (cytoplasm)
   Genes: C0L91_RS08115

7. Tagatose-bisphosphate aldolase, EC 4.1.2.40
   D-Tagatose 1,6-biphosphate <=> Dihydroxyacetone phosphate + Glyceraldehyde 3-phosphate  (cytoplasm)
   Genes: C0L91_RS08435

Genes: C0L91_RS06200, C0L91_RS02895, C0L91_RS06195, C0L91_RS08115, C0L91_RS06220, C0L91_RS08435, C0L91_RS07710